Pathway: Glycolysis / Gluconeogenesis - Oceanithermus profundus
KEGG pathway opr00010
Organism: Oceanithermus profundus (Prokaryotes > Bacteria > Deinococcota > Oceanithermus)
Genes are placed on KEGG's reference pathway by orthology. The organism may not use every step.
Class: Metabolism > Carbohydrate metabolism

Glycolysis is the process of converting glucose into pyruvate and generating small amounts of ATP (energy) and NADH (reducing power). It is a central pathway that produces important precursor metabolites: six-carbon compounds of glucose-6P and fructose-6P and three-carbon compounds of glycerone-P, glyceraldehyde-3P, glycerate-3P, phosphoenolpyruvate, and pyruvate. Acetyl-CoA, another important precursor metabolite, is produced by oxidative decarboxylation of pyruvate. When the enzyme genes of this pathway are examined in completely sequenced genomes, the reaction steps of three-carbon compounds from glycerone-P to pyruvate form a conserved core module, which is found in almost all organisms and which sometimes contains operon structures in bacterial genomes. Gluconeogenesis is a synthesis pathway of glucose from noncarbohydrate precursors. It is essentially a reversal of glycolysis with minor variations of alternative paths.

Glycolysis (Embden-Meyerhof pathway), glucose => pyruvate (module M00001, complete in this genome)
1. alpha-D-Glucose => alpha-D-Glucose 6-phosphate. ATP + alpha-D-Glucose <=> ADP + alpha-D-Glucose 6-phosphate (R01786, EC 2.7.1.2). Catalysed by glucokinase: Ocepr_1700.
2. alpha-D-Glucose 6-phosphate <=> D-Fructose 6-phosphate (R13199, EC 5.3.1.9). Catalysed by glucose-6-phosphate isomerase: Ocepr_0148.
3. D-Fructose 6-phosphate => D-Fructose 1,6-bisphosphate. ATP + D-Fructose 6-phosphate <=> ADP + D-Fructose 1,6-bisphosphate (R00756, EC 2.7.1.11). Catalysed by 6-phosphofructokinase 1: Ocepr_1695.
4. D-Fructose 1,6-bisphosphate <=> Glycerone phosphate + D-Glyceraldehyde 3-phosphate (R01068, EC 4.1.2.13). Catalysed by fructose-bisphosphate aldolase, class II: Ocepr_0454.
5. Glycerone phosphate <=> D-Glyceraldehyde 3-phosphate. D-Glyceraldehyde 3-phosphate <=> Glycerone phosphate (R01015, EC 5.3.1.1). Catalysed by triosephosphate isomerase (TIM): Ocepr_1141.
6. D-Glyceraldehyde 3-phosphate <=> 3-Phospho-D-glyceroyl phosphate. D-Glyceraldehyde 3-phosphate + Orthophosphate + NAD+ <=> 3-Phospho-D-glyceroyl phosphate + NADH + H+ (R01061, EC 1.2.1.12). Catalysed by glyceraldehyde 3-phosphate dehydrogenase (phosphorylating): Ocepr_1139.
7. 3-Phospho-D-glyceroyl phosphate <=> 3-Phospho-D-glycerate. ATP + 3-Phospho-D-glycerate <=> ADP + 3-Phospho-D-glyceroyl phosphate (R01512, EC 2.7.2.3). Catalysed by phosphoglycerate kinase: Ocepr_1140.
8. 3-Phospho-D-glycerate <=> 2-Phospho-D-glycerate. 2-Phospho-D-glycerate <=> 3-Phospho-D-glycerate (R01518, EC 5.4.2.12). Catalysed by 2,3-bisphosphoglycerate-independent phosphoglycerate mutase: Ocepr_0246.
9. 2-Phospho-D-glycerate <=> Phosphoenolpyruvate. 2-Phospho-D-glycerate <=> Phosphoenolpyruvate + H2O (R00658, EC 4.2.1.11). Catalysed by enolase 1/2/3: Ocepr_0003.
10. Phosphoenolpyruvate => Pyruvate. ATP + Pyruvate <=> ADP + Phosphoenolpyruvate (R00200, EC 2.7.1.40). Catalysed by pyruvate kinase: Ocepr_0004.

Gluconeogenesis, oxaloacetate => fructose-6P (module M00003, complete in this genome)
1. Oxaloacetate => Phosphoenolpyruvate. ATP + Oxaloacetate <=> ADP + Phosphoenolpyruvate + CO2 (R00341, EC 4.1.1.49). Catalysed by phosphoenolpyruvate carboxykinase (ATP): Ocepr_0495.
2. Phosphoenolpyruvate <=> 2-Phospho-D-glycerate. Reaction R00658 (Ocepr_0003), as in step 9 of module M00001.
3. 2-Phospho-D-glycerate <=> 3-Phospho-D-glycerate. Reaction R01518 (Ocepr_0246), as in step 8 of module M00001.
4. 3-Phospho-D-glycerate <=> 3-Phospho-D-glyceroyl phosphate. Reaction R01512 (Ocepr_1140), as in step 7 of module M00001.
5. 3-Phospho-D-glyceroyl phosphate <=> D-Glyceraldehyde 3-phosphate. Reaction R01061 (Ocepr_1139), as in step 6 of module M00001.
6. D-Glyceraldehyde 3-phosphate <=> Glycerone phosphate. Reaction R01015 (Ocepr_1141), as in step 5 of module M00001.
7. Glycerone phosphate + D-Glyceraldehyde 3-phosphate <=> D-Fructose 1,6-bisphosphate. Reaction R01068 (Ocepr_0454), as in step 4 of module M00001.
8. D-Fructose 1,6-bisphosphate => D-Fructose 6-phosphate. D-Fructose 1,6-bisphosphate + H2O <=> D-Fructose 6-phosphate + Orthophosphate (R00762, EC 3.1.3.11). Catalysed by fructose-1,6-bisphosphatase II: Ocepr_1301.

Further reactions
Pyruvate <=> Acetyl-CoA. 2 Reduced ferredoxin + Acetyl-CoA + CO2 + 2 H+ <=> 2 Oxidized ferredoxin + Pyruvate + CoA (R01196, EC 1.2.7.1, 1.2.7.11). Catalysed by pyruvate ferredoxin oxidoreductase beta subunit: Ocepr_1062; 2-oxoglutarate/2-oxoacid ferredoxin oxidoreductase subunit alpha: Ocepr_1225, Ocepr_1761; 2-oxoglutarate/2-oxoacid ferredoxin oxidoreductase subunit beta: Ocepr_1224, Ocepr_1762; pyruvate-ferredoxin/flavodoxin oxidoreductase: Ocepr_1061.
Enzyme N6-(dihydrolipoyl)lysine <=> Enzyme N6-(lipoyl)lysine. Enzyme N6-(dihydrolipoyl)lysine + NAD+ <=> Enzyme N6-(lipoyl)lysine + NADH + H+ (R07618, EC 1.8.1.4). Catalysed by dihydrolipoyl dehydrogenase: Ocepr_1753.
beta-D-Glucose => beta-D-Glucose 6-phosphate. ATP + beta-D-Glucose <=> ADP + beta-D-Glucose 6-phosphate (R01600, EC 2.7.1.2). Catalysed by glucokinase: Ocepr_1700.
alpha-D-Glucose 6-phosphate <=> beta-D-Glucose 6-phosphate (R02739, EC 5.3.1.9). Catalysed by glucose-6-phosphate isomerase: Ocepr_0148.
alpha-D-Glucose 6-phosphate <=> beta-D-Fructose 6-phosphate (R02740, EC 5.3.1.9). Catalysed by glucose-6-phosphate isomerase: Ocepr_0148.
Pyruvate <=> Phosphoenolpyruvate. ATP + Pyruvate + H2O <=> AMP + Phosphoenolpyruvate + Orthophosphate (R00199, EC 2.7.9.2). Catalysed by pyruvate, water dikinase: Ocepr_0765.
Pyruvate <=> Phosphoenolpyruvate. ATP + Pyruvate + Orthophosphate <=> AMP + Phosphoenolpyruvate + Diphosphate (R00206, EC 2.7.9.1). Catalysed by pyruvate, orthophosphate dikinase: Ocepr_0928.
Acetate => Acetyl-CoA. ATP + Acetate + CoA <=> AMP + Diphosphate + Acetyl-CoA (R00235, EC 6.2.1.1). Catalysed by acetyl-CoA synthetase: Ocepr_0923, Ocepr_1473.
D-Glucose 1-phosphate => alpha-D-Glucose. D-Glucose 1-phosphate + H2O <=> alpha-D-Glucose + Orthophosphate (R00947, EC 3.1.3.10). Catalysed by glucose-1-phosphatase: Ocepr_0290.

Compounds on the reference map, across all species
Pyruvate; Acetyl-CoA; D-Glucose; Acetate; Oxaloacetate; Thiamin diphosphate; Phosphoenolpyruvate; Acetaldehyde; D-Fructose 6-phosphate; D-Glucose 1-phosphate; Glycerone phosphate; D-Glyceraldehyde 3-phosphate; (S)-Lactate; 3-Phospho-D-glycerate; beta-D-Glucose; 3-Phospho-D-glyceroyl phosphate; alpha-D-Glucose; D-Fructose 1,6-bisphosphate; Ethanol; 2-Phospho-D-glycerate; alpha-D-Glucose 6-phosphate; 2,3-Bisphospho-D-glycerate; beta-D-Glucose 6-phosphate; Salicin; 2-(alpha-Hydroxyethyl)thiamine diphosphate; Arbutin; Arbutin 6-phosphate; Salicin 6-phosphate; Enzyme N6-(lipoyl)lysine; Enzyme N6-(dihydrolipoyl)lysine; [Dihydrolipoyllysine-residue acetyltransferase] S-acetyldihydrolipoyllysine

Modules complete in this genome
Glycolysis, core module involving three-carbon compounds (M00002)
Gluconeogenesis, oxaloacetate => fructose-6P (M00003)
Glycolysis (Embden-Meyerhof pathway), glucose => pyruvate (M00001)
Pyruvate oxidation, pyruvate => acetyl-CoA (M00307)

Related pathways
Citrate cycle (TCA cycle); Pentose phosphate pathway; Starch and sucrose metabolism; Pyruvate metabolism; Propanoate metabolism
